AGORA2 Lachnobacterium bovis S1b: Phenylalanine metabolism
Organism: Lachnobacterium bovis S1b
10 reactions and 11 genes.
Reactions are grouped by the subsystem they have in other AGORA2 strains.

1. 3-deoxy-D-arabino-heptulosonate 7-phosphate synthetase, EC 4.1.2.15
   D-Erythrose 4-phosphate + Water + Phosphoenolpyruvate -> 2-Dehydro-3-deoxy-D-arabino-heptonate 7-phosphate + hydrogenphosphate  (cytoplasm)
   Genes: unknown gene and Lachnobacterium_bovis_S1b__.RAST.CDS.1674 and unknown gene
   MetaNetX MNXR1486

2. 3-dehydroquinate synthase, EC 4.2.3.4
   2-Dehydro-3-deoxy-D-arabino-heptonate 7-phosphate -> 3-Dehydroquinate + hydrogenphosphate  (cytoplasm)
   Genes: Lachnobacterium_bovis_S1b__.RAST.CDS.279
   MetaNetX MNXR1594

3. 3-dehydroquinate dehydratase, irreversible, EC 4.2.1.10
   3-Dehydroquinate -> 3-Dehydroshikimate + Water  (cytoplasm)
   Genes: Lachnobacterium_bovis_S1b__.RAST.CDS.122
   MetaNetX MNXR55233

4. shikimate dehydrogenase, EC 1.1.1.25
   3-Dehydroshikimate + proton + Nicotinamide adenine dinucleotide phosphate - reduced <-> Nicotinamide adenine dinucleotide phosphate + Shikimate  (cytoplasm)
   Genes: Lachnobacterium_bovis_S1b__.RAST.CDS.613
   MetaNetX MNXR55917

5. shikimate kinase, EC 2.7.1.71
   ATP + Shikimate -> ADP + proton + Shikimate 5-phosphate  (cytoplasm)
   Genes: Lachnobacterium_bovis_S1b__.RAST.CDS.357 or Lachnobacterium_bovis_S1b__.RAST.CDS.612
   MetaNetX MNXR4842

6. 3-phosphoshikimate 1-carboxyvinyltransferase, EC 2.5.1.19
   Phosphoenolpyruvate + Shikimate 5-phosphate <-> 5-O-(1-Carboxyvinyl)-3-phosphoshikimate + hydrogenphosphate  (cytoplasm)
   Genes: Lachnobacterium_bovis_S1b__.RAST.CDS.963
   MetaNetX MNXR4464

7. chorismate synthase, EC 4.2.3.5
   5-O-(1-Carboxyvinyl)-3-phosphoshikimate -> chorismate + hydrogenphosphate  (cytoplasm)
   Genes: Lachnobacterium_bovis_S1b__.RAST.CDS.256
   MetaNetX MNXR1160

8. L-arogenate:2-oxoglutarate aminotransferase, EC 2.6.1.57
   L-Arogenate + Oxaloacetate <-> L-aspartate + Prephenate  (cytoplasm)
   Genes: Lachnobacterium_bovis_S1b__.RAST.CDS.1834
   MetaNetX MNXR8691

9. prephenate dehydratase, EC 4.2.1.51
   proton + Prephenate -> Carbon dioxide + Water + keto-phenylpyruvate  (cytoplasm)
   Genes: Lachnobacterium_bovis_S1b__.RAST.CDS.862
   MetaNetX MNXR4404

10. Phenylalanine Transaminase, EC 2.6.1.1, 2.6.1.42, 2.6.1.5, 2.6.1.57, 2.6.1.58, 2.6.1.9
   2-Oxoglutarate + L-phenylalanine <-> L-glutamate + keto-phenylpyruvate  (cytoplasm)
   Genes: Lachnobacterium_bovis_S1b__.RAST.CDS.1834 or (unknown gene and Lachnobacterium_bovis_S1b__.RAST.CDS.2245)
   Rhea 25155; KEGG R00694; MetaNetX MNXR102631